Fatty acid biosynthesis in Marinospirillum alkaliphilum DSM 21637

Class: Lipid metabolism. Proteins placed by automatic annotation (unreviewed entries).

Member: enoyl-[acyl-carrier-protein] reductase (NADH) (EC 1.3.1.9). Genes: SAMN02745752_01272 (A0A1K1W4M5)
  a 2,3-saturated acyl-[ACP] + NAD(+) = a (2E)-enoyl-[ACP] + NADH + H(+) [RHEA:10240]
Member: enoyl-[acyl-carrier-protein] reductase (NADH) (EC 1.3.1.9); trans-2-enoyl-CoA reductase (NAD(+)) (EC 1.3.1.44). Genes: fabV (SAMN02745752_02863, A0A1K1ZY07)
  a 2,3-saturated acyl-[ACP] + NAD(+) = a (2E)-enoyl-[ACP] + NADH + H(+) [RHEA:10240]
  a 2,3-saturated acyl-CoA + NAD(+) = a (2E)-enoyl-CoA + NADH + H(+) [RHEA:18177]
Member: 3-hydroxyacyl-[acyl-carrier-protein] dehydratase (EC 4.2.1.59); trans-2-decenoyl-[acyl-carrier-protein] isomerase (EC 5.3.3.14). Genes: fabA (SAMN02745752_01578, A0A1K1WUB3)
  a (3R)-hydroxyacyl-[ACP] = a (2E)-enoyl-[ACP] + H2O [RHEA:13097]
  (3R)-hydroxydecanoyl-[ACP] = (2E)-decenoyl-[ACP] + H2O [RHEA:41860]
  (2E)-decenoyl-[ACP] = (3Z)-decenoyl-[ACP] [RHEA:23568]
Member: 3-oxoacyl-[acyl-carrier-protein] reductase (EC 1.1.1.100). Genes: SAMN02745752_00613 (A0A1K1UG39)
  a (3R)-hydroxyacyl-[ACP] + NADP(+) = a 3-oxoacyl-[ACP] + NADPH + H(+) [RHEA:17397]
Member: beta-ketoacyl-[acyl-carrier-protein] synthase I (EC 2.3.1.41). Genes: SAMN02745752_01579 (A0A1K1WVR3)
  a fatty acyl-[ACP] + malonyl-[ACP] + H(+) = a 3-oxoacyl-[ACP] + holo-[ACP] + CO2 [RHEA:22836]
  (3Z)-decenoyl-[ACP] + malonyl-[ACP] + H(+) = 3-oxo-(5Z)-dodecenoyl-[ACP] + holo-[ACP] + CO2 [RHEA:54940]
Member: beta-ketoacyl-[acyl-carrier-protein] synthase I (EC 2.3.1.41); beta-ketoacyl-[acyl-carrier-protein] synthase II (EC 2.3.1.179). Genes: SAMN02745752_00615 (A0A1K1UGZ9)
  a fatty acyl-[ACP] + malonyl-[ACP] + H(+) = a 3-oxoacyl-[ACP] + holo-[ACP] + CO2 [RHEA:22836]
  (9Z)-hexadecenoyl-[ACP] + malonyl-[ACP] + H(+) = 3-oxo-(11Z)-octadecenoyl-[ACP] + holo-[ACP] + CO2 [RHEA:55040]
Other members. Genes: acpP (SAMN02745752_00614, A0A1K1UGX0), SAMN02745752_02464 (A0A1K1YZA0)
